Urea cycle in Anaerostipes hadrus ERR1022422
Subsystem of AGORA2 Anaerostipes hadrus ERR1022422, a genome-scale metabolic model of Anaerostipes hadrus ERR1022422, version 2.01. It holds 4 reactions and 3 genes.

- Acetyl-CoA + L-glutamate → N-acetyl-L-glutamate(2-) + CoA + H+ in the cytosol. N-acetylglutamate synthase (EC 2.3.1.1), encoded by ERR1022422.contigs.RAST.CDS.1033.
- 2-acetamido-5-oxopentanoate + NADP+ + phosphate ⇌ N-acetyl-L-gamma-glutamyl phosphate(3-) + H+ + NADPH in the cytosol. N-acetyl-g-glutamyl-phosphate reductase (EC 1.2.1.38), encoded by ERR1022422.contigs.RAST.CDS.1032.
- L-Glutamate 5-semialdehyde → 1-Pyrroline-5-carboxylate + H2O + H+ in the cytosol. L-Glutamate 5-Semialdehyde Dehydratase (Spontaneous), no gene assigned.
- Carbamoyl phosphate + Ornithine ⇌ L-citrulline + H+ + phosphate in the cytosol. ornithine carbamoyltransferase (EC 2.1.3.3), encoded by ERR1022422.contigs.RAST.CDS.1825.

Genes: ERR1022422.contigs.RAST.CDS.1033, ERR1022422.contigs.RAST.CDS.1032, ERR1022422.contigs.RAST.CDS.1825